NAD(+) biosynthesis in Mastigocoleus testarum BC008

Class: Cofactor biosynthesis. Proteins placed by automatic annotation (unreviewed entries).

Sub-pathway: iminoaspartate from L-aspartate (oxidase route)
Step 1 of 1: L-aspartate oxidase (EC 1.4.3.16). Genes: BC008_23080 (A0A0V7ZML8)
  L-aspartate + O2 = iminosuccinate + H2O2 [RHEA:25876]

Sub-pathway: nicotinate D-ribonucleotide from nicotinate
Step 1 of 1: nicotinate phosphoribosyltransferase (EC 6.3.4.21). Genes: BC008_31905 (A0A0V7ZTT6)
  5-phospho-alpha-D-ribose 1-diphosphate + nicotinate + ATP + H2O = nicotinate beta-D-ribonucleotide + ADP + phosphate + diphosphate [RHEA:36163]

Sub-pathway: quinolinate from iminoaspartate
Step 1 of 1: quinolinate synthase (EC 2.5.1.72). Genes: nadA (BC008_07170, A0A0V7ZBC8)
  iminosuccinate + dihydroxyacetone phosphate = quinolinate + phosphate + 2 H2O + H(+) [RHEA:25888]

Sub-pathway: nicotinate D-ribonucleotide from quinolinate
Step 1 of 1: nicotinate-nucleotide diphosphorylase (carboxylating) (EC 2.4.2.19). Genes: BC008_36455 (A0A0V7ZZH9)
  nicotinate beta-D-ribonucleotide + CO2 + diphosphate = quinolinate + 5-phospho-alpha-D-ribose 1-diphosphate + 2 H(+) [RHEA:12733]

Sub-pathway: deamido-NAD(+) from nicotinate D-ribonucleotide
Step 1 of 1: nicotinate-nucleotide adenylyltransferase (EC 2.7.7.18). Genes: BC008_31910 (A0A0V7ZUG2)
  nicotinate beta-D-ribonucleotide + ATP + H(+) = deamido-NAD(+) + diphosphate [RHEA:22860]

Sub-pathway: NAD(+) from deamido-NAD(+) (L-Gln route)
Step 1 of 1: NAD(+) synthase (glutamine-hydrolyzing) (EC 6.3.5.1). Genes: nadE (BC008_31920, A0A0V7ZTW7)
  deamido-NAD(+) + L-glutamine + ATP + H2O = L-glutamate + AMP + diphosphate + NAD(+) + H(+) [RHEA:24384]
